Chorismate biosynthesis in Actinophytocola xinjiangensis

Class: Metabolic intermediate biosynthesis. Proteins placed by automatic annotation (unreviewed entries).

Sub-pathway: chorismate from D-erythrose 4-phosphate and phosphoenolpyruvate
Step 1 of 7: 3-deoxy-7-phosphoheptulonate synthase (EC 2.5.1.54). Genes: BLA60_21780 (A0A7Z0WK62), BLA60_18145 (A0A7Z0WKT5), BLA60_04845 (A0A7Z0WTC5), BLA60_27690 (A0A7Z1AX68)
  D-erythrose 4-phosphate + phosphoenolpyruvate + H2O = 7-phospho-2-dehydro-3-deoxy-D-arabino-heptonate + phosphate [RHEA:14717]
Step 2 of 7: 3-dehydroquinate synthase (EC 4.2.3.4). Genes: aroB (BLA60_00470, A0A7Z0WR31)
  7-phospho-2-dehydro-3-deoxy-D-arabino-heptonate = 3-dehydroquinate + phosphate [RHEA:21968]
Step 3 of 7: 3-dehydroquinate dehydratase (EC 4.2.1.10). Genes: aroQ (BLA60_00475, A0A7Z0WTY5)
  3-dehydroquinate = 3-dehydroshikimate + H2O [RHEA:21096]
Step 5 of 7: shikimate kinase (EC 2.7.1.71). Genes: aroK (BLA60_00460, A0A7Z0WQY0)
  shikimate + ATP = 3-phosphoshikimate + ADP + H(+) [RHEA:13121]
Step 6 of 7: 3-phosphoshikimate 1-carboxyvinyltransferase (EC 2.5.1.19). Genes: aroA (BLA60_31840, A0A7Z0WJE9)
  3-phosphoshikimate + phosphoenolpyruvate = 5-O-(1-carboxyvinyl)-3-phosphoshikimate + phosphate [RHEA:21256]
Step 7 of 7: chorismate synthase (EC 4.2.3.5). Genes: aroC (BLA60_00455, A0A7Z0WS29)
  5-O-(1-carboxyvinyl)-3-phosphoshikimate = chorismate + phosphate [RHEA:21020]
